CDP-diacylglycerol biosynthesis in Alkalithermobacter paradoxus

Class: Phospholipid metabolism. Proteins placed by automatic annotation (unreviewed entries).

Sub-pathway: CDP-diacylglycerol from sn-glycerol 3-phosphate
Step 3 of 3: phosphatidate cytidylyltransferase (EC 2.7.7.41). Genes: cdsA (CLOTH_04080, A0A1V4IBX2)
  a 1,2-diacyl-sn-glycero-3-phosphate + CTP + H(+) = a CDP-1,2-diacyl-sn-glycerol + diphosphate [RHEA:16229]
